(R)-pantothenate biosynthesis in Shinella zoogloeoides

Class: Cofactor biosynthesis. Proteins placed by automatic annotation (unreviewed entries).

Sub-pathway: (R)-pantoate from 3-methyl-2-oxobutanoate
Step 1 of 2: 3-methyl-2-oxobutanoate hydroxymethyltransferase (EC 2.1.2.11). Genes: panB (GR156_09890, A0A6N8TBE6)
  (6R)-5,10-methylene-5,6,7,8-tetrahydrofolate + 3-methyl-2-oxobutanoate + H2O = 2-dehydropantoate + (6S)-5,6,7,8-tetrahydrofolate [RHEA:11824]

Sub-pathway: (R)-pantothenate from (R)-pantoate and beta-alanine
Step 1 of 1: pantoate--beta-alanine ligase (AMP-forming) (EC 6.3.2.1). Genes: panC (GR156_09895, A0A6N8TBE4)
  (R)-pantoate + beta-alanine + ATP = (R)-pantothenate + AMP + diphosphate + H(+) [RHEA:10912]
